# Peroxisome - Mixta gaviniae
KEGG pathway pgz04146
Organism: Mixta gaviniae (Prokaryotes > Bacteria > Enterobacteria > Mixta)
The steps and any description are KEGG's general ones. This genome's genes are matched to them by orthology.
Class: Cellular Processes > Transport and catabolism

[Genes]
C2E15_05080: AMP-dependent synthetase [K01897; EC 6.2.1.3]
C2E15_11810: long-chain-fatty-acid--CoA ligase FadD [K01897; EC 6.2.1.3]
C2E15_19900: NAD(+) diphosphatase [K03426; EC 3.6.1.22]
C2E15_08525: isocitrate dehydrogenase (NADP(+)) [K00031; EC 1.1.1.42]
C2E15_09580: catalase HPII [K03781; EC 1.11.1.6]
C2E15_14345: catalase [K03781; EC 1.11.1.6]
C2E15_09925: superoxide dismutase [Cu-Zn] SodC2 [K04565; EC 1.15.1.1]
C2E15_00745: superoxide dismutase [Mn] [K04564; EC 1.15.1.1]
